One subsystem of AGORA2 Bacteroides faecis ERR1022362, a genome-scale metabolic model of Bacteroides faecis ERR1022362, version 2.01: 4 reactions and 8 genes.

- H+ + Oxaloacetate => CO2 + Pyruvate in the cytosol. Oxaloacetate Decarboxylase (EC 1.1.1.38, 1.1.1.40, 4.1.1.-, 4.1.1.3), encoded by ERR1022362.contigs.RAST.CDS.2390 or (ERR1022362.contigs.RAST.CDS.831 or ERR1022362.contigs.RAST.CDS.2389) or (ERR1022362.contigs.RAST.CDS.2388 or ERR1022362.contigs.RAST.CDS.2381 or ERR1022362.contigs.RAST.CDS.1902). KEGG R00219; MetaNetX MNXR102097.
- ATP + D-glycerate => 3-Phospho-D-glycerate + ADP + H+ in the cytosol. ATP:(R)-Glycerate 3-Phosphotransferase Ec:2.7.1.31, encoded by ERR1022362.contigs.RAST.CDS.3625. MetaNetX MNXR2756.
- Isocitrate + NADP+ <=> oxalatosuccinate(3-) + H+ + NADPH in the cytosol. Isocitrate:NADP+ Oxidoreductase (Decarboxylating) Ec:1.1.1.42, encoded by ERR1022362.contigs.RAST.CDS.23. KEGG R01899; MetaNetX MNXR105340.
- oxalatosuccinate(3-) + H+ => 2-Oxoglutarate + CO2 in the cytosol. Oxalosuccinate:NADP+ Oxidoreductase (Decarboxylating) Ec:1.1.1.42, encoded by ERR1022362.contigs.RAST.CDS.23. KEGG R00268; MetaNetX MNXR105305.

Subsystem: Unassigned